(R)-pantothenate biosynthesis in Massilia cellulosiltytica

Class: Cofactor biosynthesis. Proteins placed by automatic annotation (unreviewed entries).

Sub-pathway: (R)-pantoate from 3-methyl-2-oxobutanoate
Step 1 of 2: 3-methyl-2-oxobutanoate hydroxymethyltransferase (EC 2.1.2.11). Genes: panB (GPY61_29350, A0A7X3G5J6)
  (6R)-5,10-methylene-5,6,7,8-tetrahydrofolate + 3-methyl-2-oxobutanoate + H2O = 2-dehydropantoate + (6S)-5,6,7,8-tetrahydrofolate [RHEA:11824]

Sub-pathway: (R)-pantothenate from (R)-pantoate and beta-alanine
Step 1 of 1: pantoate--beta-alanine ligase (AMP-forming) (EC 6.3.2.1). Genes: panC (GPY61_23210, A0A7X3G3C4)
  (R)-pantoate + beta-alanine + ATP = (R)-pantothenate + AMP + diphosphate + H(+) [RHEA:10912]
